# Histidine metabolism - Microbacterium hominis
KEGG pathway mhos00340
Organism: Microbacterium hominis (Prokaryotes > Bacteria > Actinomycetota > Microbacterium)
Genes are placed on KEGG's reference pathway by orthology. The organism may not use every step.
Only part of this genome's gene assignments is listed here.
Class: Metabolism > Amino acid metabolism

Histidine biosynthesis, PRPP => histidine (module M00026, complete in this genome)
1) 5-Phospho-alpha-D-ribose 1-diphosphate <=> 1-(5-Phospho-D-ribosyl)-ATP. 1-(5-Phospho-D-ribosyl)-ATP + Diphosphate <=> ATP + 5-Phospho-alpha-D-ribose 1-diphosphate (R01071, EC 2.4.2.17). Catalysed by ATP phosphoribosyltransferase: CXR34_10985.
2) 1-(5-Phospho-D-ribosyl)-ATP => Phosphoribosyl-AMP. Reaction R04035.
3) Phosphoribosyl-AMP => 5-(5-Phospho-D-ribosylaminoformimino)-1-(5-phosphoribosyl)-imidazole-4-carboxamide. Reaction R04037.
4) 5-(5-Phospho-D-ribosylaminoformimino)-1-(5-phosphoribosyl)-imidazole-4-carboxamide => N-(5'-Phospho-D-1'-ribulosylformimino)-5-amino-1-(5''-phospho-D-ribosyl)-4-imidazolecarboxamide. Reaction R04640.
5) N-(5'-Phospho-D-1'-ribulosylformimino)-5-amino-1-(5''-phospho-D-ribosyl)-4-imidazolecarboxamide => D-erythro-1-(Imidazol-4-yl)glycerol 3-phosphate. N-(5'-Phospho-D-1'-ribulosylformimino)-5-amino-1-(5''-phospho-D-ribosyl)-4-imidazolecarboxamide + L-Glutamine <=> D-erythro-1-(Imidazol-4-yl)glycerol 3-phosphate + 1-(5'-Phosphoribosyl)-5-amino-4-imidazolecarboxamide + L-Glutamate (R04558, EC 4.3.2.10). Catalysed by imidazole glycerol-phosphate synthase subunit HisF: CXR34_10990.
6) D-erythro-1-(Imidazol-4-yl)glycerol 3-phosphate => 3-(Imidazol-4-yl)-2-oxopropyl phosphate. Reaction R03457.
7) 3-(Imidazol-4-yl)-2-oxopropyl phosphate <=> L-Histidinol phosphate. L-Histidinol phosphate + 2-Oxoglutarate <=> 3-(Imidazol-4-yl)-2-oxopropyl phosphate + L-Glutamate (R03243, EC 2.6.1.9). Catalysed by histidinol-phosphate aminotransferase: CXR34_12415.
8) L-Histidinol phosphate => L-Histidinol. L-Histidinol phosphate + H2O <=> L-Histidinol + Orthophosphate (R03013, EC 3.1.3.15). Catalysed by histidinol-phosphatase: CXR34_07840.
9) L-Histidinol => L-Histidinal. L-Histidinol + NAD+ <=> L-Histidinal + NADH + H+ (R03012, EC 1.1.1.23). Catalysed by histidinol dehydrogenase: hisD (CXR34_11675).
10) L-Histidinal => L-Histidine. L-Histidinal + H2O + NAD+ <=> L-Histidine + NADH + H+ (R01163, EC 1.1.1.23). Catalysed by histidinol dehydrogenase: hisD.

Further reactions
L-Histidine => Urocanate. L-Histidine <=> Urocanate + Ammonia (R01168, EC 4.3.1.3). Catalysed by histidine ammonia-lyase: hutH (CXR34_06495).

Modules complete in this genome
Histidine biosynthesis, PRPP => histidine (M00026)
Histidine degradation, histidine => N-formiminoglutamate => glutamate (M00045)
